Coenzyme metabolism > S-adenosyl methionine (SAM) cycle > S-adenosyl methionine synthetase
Petunia axillaris, MapMan bin assignment (PLAZA 5.0)

Identifier: 7.3.1
Parent bin: Coenzyme metabolism > S-adenosyl methionine (SAM) cycle

Genes assigned to this bin (7):
Peaxi162Scf00668g00049, Peaxi162Scf00578g00014, Peaxi162Scf01081g00002, Peaxi162Scf00071g00324, Peaxi162Scf00357g00318, Peaxi162Scf00311g00131, Peaxi162Scf00164g00055
